A KEGG organism pathway
Organism: Kocuria marina subsp. indica (Prokaryotes > Bacteria > Actinomycetota > Kocuria)
Projected from a reference pathway through KEGG orthologs, so not all of it need apply to this organism.
Only part of this genome's gene assignments is listed here.

## Genes
* KocCE7_07540: RNA polymerase sigma factor [K03086]

Name of this pathway: Flagellar assembly - Kocuria marina subsp. indica
KEGG pathway kii02040
Class: Cellular Processes > Cell motility
